Protein biosynthesis > translation initiation > eIF2A-eIF5B initiator tRNA carrier complex > component eIF2A
Oryza sativa Kitaake, MapMan bin assignment (PLAZA 5.0)

Identifier: 17.4.3.1
Parent bin: Protein biosynthesis > translation initiation > eIF2A-eIF5B initiator tRNA carrier complex

Genes assigned to this bin (1):
- OsKitaake02g239600
